# mTOR signaling pathway - Triplophysa rosa
KEGG pathway tros04150
Organism: Triplophysa rosa (Eukaryotes > Animals > Fishes > Cypriniformes)
Projected from a reference pathway through KEGG orthologs, so not all of it need apply to this organism.
Class: Environmental Information Processing > Signal transduction

The mammalian (mechanistic) target of rapamycin (mTOR) is a highly conserved serine/threonine protein kinase, which exists in two complexes termed mTOR complex 1 (mTORC1) and 2 (mTORC2). mTORC1 contains mTOR, Raptor, PRAS40, Deptor, mLST8, Tel2 and Tti1. mTORC1 is activated by the presence of growth factors, amino acids, energy status, stress and oxygen levels to regulate several biological processes, including lipid metabolism, autophagy, protein synthesis and ribosome biogenesis. On the other hand, mTORC2, which consists of mTOR, mSin1, Rictor, Protor, Deptor, mLST8, Tel2 and Tti1, responds to growth factors and controls cytoskeletal organization, metabolism and survival.

[Interactions and regulation (reference wiring, genes placed by orthology)]
Key: -> activation, -| inhibition, => induced expression, =| repressed expression, --- binding, -+- dissociation, ..> indirect effect, -/- lost interaction, ... state change.
L-Leucine -| sesn2
sesn2 -| mios group (mios, seh1l, wdr24, wdr59, sec13, 130558027 [SEH1])
mios group -| depdc5/nprl2/nprl3
depdc5/nprl2/nprl3 -| rraga
rraga --- rragca/rragd/rragcb
L-Arginine -| castor1
castor1 -| mios group
castor1 --- castor2
slc7a5 --- slc3a2b/130549671 [SLC3A2]/130549672 [SLC3A2]
AMP -> prkaa2/prkaa1
prkaa2/prkaa1 -> the complex of tsc1a/tsc1b/tsc2 + tbc1d7 (phosphorylation)
prkaa2/prkaa1 -| mtor (phosphorylation)
the complex of tsc1a/tsc1b/tsc2 + tbc1d7 -| rheb
rheb -> mtor
mtor --- mlst8; telo2; rptor; tti1
mtor -> clip1b/clip1a; grb10b/grb10a; lpin2 group (lpin2, lpin1a, lpin1b, zgc:123305, 130558166 [LPIN]); rps6kb1a/rps6kb1b/130569611 [RPS6KB] (phosphorylation)
mtor -| ulk1a/ulk1b/ulk2; eif4ebp1 (phosphorylation)
telo2 --- tti1
eif4ebp1 -| eif4e2rs1 group (eif4e2rs1, eif4e1b, eif4e2, eif4eb, eif4e1c, eif4ea)
rps6kb1a/rps6kb1b/130569611 [RPS6KB] -> eif4ba/eif4bb; rps6 (phosphorylation)
the complex of stk11 + strada/stradb + cab39l/cab39l1/cab39 -> prkaa2/prkaa1 (phosphorylation)
slc38a9 -> lamtor1 group (lamtor1, lamtor2, lamtor3, lamtor4, lamtor5)
lamtor1 group -> the complex of rraga + rragca/rragd/rragcb
the complex of rraga + rragca/rragd/rragcb -> mtor
atp6v1ab group (atp6v1ab, atp6v1aa, atp6v1b2b, atp6v1b2a, atp6v1c1a, atp6v1c2, atp6v1c1b, atp6v1d, atp6v1e1b, atp6v1e1a, atp6v1f, atp6v1g1, atp6v1h) -> lamtor1 group
fnip1/fnip2 --- flcn
the complex of flcn + fnip1/fnip2 -> the complex of rraga + rragca/rragd/rragcb
skp2 -| rraga (ubiquitination)
rnf152 -| rraga (ubiquitination)
wnt1 group (wnt1, wnt2ba, wnt2, wnt2bb, wnt3a, wnt3, wnt4b, wnt4, wnt5b, wnt6b, wnt6a, wnt7ba, wnt7bb, wnt7aa, wnt9a, wnt9b, wnt10b, wnt10a, wnt11, wnt11f2, wnt16) -> the complex of fzd7b group (fzd7b, fzd1, fzd2, fzd3b, fzd3a, fzd4, fzd8a, fzd8b, fzd5, fzd6, fzd9b, fzd10, fzd9a, 130550728 [FZD1_7]) + lrp6/lrp5
the complex of fzd7b group + lrp6/lrp5 -> dvl1b/130550354 [DVL]/130563011 [DVL]
dvl1b/130550354 [DVL]/130563011 [DVL] -| gsk3bb/gsk3ba
gsk3bb/gsk3ba -> the complex of tsc1a/tsc1b/tsc2 + tbc1d7 (phosphorylation)
tnfa -> tnfrsf1a
tnfrsf1a -> ikbkb
ikbkb -| the complex of tsc1a/tsc1b/tsc2 + tbc1d7 (phosphorylation)
fzd7b group --- lrp6/lrp5
ddit4 -> the complex of tsc1a/tsc1b/tsc2 + tbc1d7
deptor/si:dkeyp-97e7.9 -| mtor
ptena/ptenb -| Phosphatidylinositol-3,4,5-trisphosphate (phosphorylation)
Phosphatidylinositol-3,4,5-trisphosphate -> pdpk1b/pdpk1a
pdpk1b/pdpk1a -> akt2l group (akt2l, akt3b, akt3a, akt1, akt2, 130565792 [AKT]) (phosphorylation)
akt2l group -> chuk
akt2l group -| akt1s1; the complex of tsc1a/tsc1b/tsc2 + tbc1d7 (phosphorylation)
akt1s1 -| rptor; mtor
chuk -> mtor (phosphorylation)
mtor --- rictora/rictorb
mtor -> rhoca group (rhoca, rhoab, rhocb, rhoaa, rhoac, 130548824 [RHOA]); prkcab group (prkcab, prkcba, prkcbb, prkcg); sgk2b/sgk1/si:ch211-195b13.1 (phosphorylation)
rictora/rictorb --- mapkap1; prr5b group (prr5b, prr5a, prr5l, 130548856 [PRR5])
igf1/ins/130561055 [INS] -> igf1rb group (igf1rb, igf1ra, insrb, insra)
igf1rb group -> grb2b; irs1
grb2b -> sos2/sos1
sos2/sos1 -> hrasa group (hrasa, hrasb, kras, nras, zgc:55558)
hrasa group -> braf/raf1b
braf/raf1b -> map2k1/map2k2a/map2k2b (phosphorylation)
map2k1/map2k2a/map2k2b -> mapk3/mapk1 (phosphorylation)
mapk3/mapk1 -> rps6ka3b group (rps6ka3b, rps6ka2, rps6ka1, rps6kal, rps6ka3a) (phosphorylation)
mapk3/mapk1 -| the complex of tsc1a/tsc1b/tsc2 + tbc1d7 (phosphorylation)
rps6ka3b group -| the complex of tsc1a/tsc1b/tsc2 + tbc1d7 (phosphorylation)
irs1 -> pik3cd group (pik3cd, pik3cb, pik3ca, pik3r2, pik3r3b, pik3r1, zgc:158659) (phosphorylation)
pik3cd group -> Phosphatidylinositol-3,4,5-trisphosphate
pik3cd group -> mtor (phosphorylation)
grb10b/grb10a -| igf1rb group
rps6kb1a/rps6kb1b/130569611 [RPS6KB] -| irs1 (phosphorylation)

[Genes]
wnt2ba (130556961): wingless-type MMTV integration site family, member 2 [K00182]
wnt2 (130563116): wingless-type MMTV integration site family, member 2 [K00182]
wnt2bb (130568572): wingless-type MMTV integration site family, member 2 [K00182]
wnt3a (130554584): wingless-type MMTV integration site family, member 3 [K00312]
wnt3 (130569534): wingless-type MMTV integration site family, member 3 [K00312]
wnt4b (130558338): wingless-type MMTV integration site family, member 4 [K00408]
wnt4 (130571342): wingless-type MMTV integration site family, member 4 [K00408]
wnt5b (130547708): wingless-type MMTV integration site family, member 5 [K00444]
wnt6b (130556049): wingless-type MMTV integration site family, member 6 [K00445]
wnt6a (130556440): wingless-type MMTV integration site family, member 6 [K00445]
wnt7ba (130548030): wingless-type MMTV integration site family, member 7 [K00572]
wnt7bb (130551958): wingless-type MMTV integration site family, member 7 [K00572]
wnt7aa (130571063): wingless-type MMTV integration site family, member 7 [K00572]
pik3cd (130545256): phosphatidylinositol 4,5-bisphosphate 3-kinase catalytic subunit delta isoform [K00922; EC 2.7.1.153]
zgc:158659 (130545271): phosphatidylinositol 4,5-bisphosphate 3-kinase catalytic subunit alpha isoform [K00922; EC 2.7.1.153]
pik3cb (130564405): phosphatidylinositol 4,5-bisphosphate 3-kinase catalytic subunit beta isoform isoform X1 [K00922; EC 2.7.1.153]
pik3ca (130570982): phosphatidylinositol 4,5-bisphosphate 3-kinase catalytic subunit alpha isoform [K00922; EC 2.7.1.153]
wnt9a (130554581): wingless-type MMTV integration site family, member 9 [K01064]
wnt9b (130561800): wingless-type MMTV integration site family, member 9 [K01064]
ptena (130560155): phosphatase and tensin homolog A isoform X1 [K01110; EC 3.1.3.16, 3.1.3.48, 3.1.3.67]
ptenb (130569141): phosphatidylinositol 3,4,5-trisphosphate 3-phosphatase and dual-specificity protein phosphatase PTEN isoform X1 [K01110; EC 3.1.3.16, 3.1.3.48, 3.1.3.67]
wnt10b (130545161): wingless-type MMTV integration site family, member 10 [K01357]
wnt10a (130555889): wingless-type MMTV integration site family, member 10 [K01357]
wnt11 (130546151): wingless-type MMTV integration site family, member 11 [K01384]
wnt11f2 (130547706): wingless-type MMTV integration site family, member 11 [K01384]
wnt16 (130547786): wingless-type MMTV integration site family, member 16 [K01558]
atp6v1h (130554423): V-type proton ATPase subunit H isoform X1 [K02144]
atp6v1ab (130547140): V-type proton ATPase catalytic subunit A [K02145; EC 7.1.2.2]
atp6v1aa (130549250): ATPase H+ transporting V1 subunit Aa [K02145; EC 7.1.2.2]
atp6v1b2b (130545638): V-type proton ATPase subunit B, brain isoform [K02147]
atp6v1b2a (130560542): V-type proton ATPase subunit B, kidney isoform [K02147]
atp6v1c1a (130557841): V-type proton ATPase subunit C 1-A [K02148]
atp6v1c2 (130560569): V-type proton ATPase subunit C 1-B [K02148]
atp6v1c1b (130567454): V-type proton ATPase subunit C 1-B [K02148]
atp6v1d (130565430): V-type proton ATPase subunit D [K02149]
atp6v1e1b (130547941): V-type proton ATPase subunit E 1 [K02150]
atp6v1e1a (130551885): V-type proton ATPase subunit E 1a [K02150]
atp6v1f (130548007): V-type proton ATPase subunit F [K02151]
atp6v1g1 (130571292): V-type proton ATPase subunit G 1 [K02152]
fzd2 (130561465): frizzled 2 [K02235]
fzd3b (130560704): frizzled 3 [K02329]
fzd3a (130565504): frizzled 3 [K02329]
130550354: segment polarity protein dishevelled homolog DVL-2-like isoform X1 [K02353]
130563011: segment polarity protein dishevelled homolog DVL-3 isoform X1 [K02353]
dvl1b (130571084): segment polarity protein dishevelled homolog DVL-1b [K02353]
fzd4 (130564644): frizzled-4 [K02354]
fzd8a (130547229): frizzled 5/8 [K02375]
fzd8b (130553794): frizzled 5/8 [K02375]
fzd5 (130555515): frizzled 5/8 [K02375]
fzd6 (130558519): frizzled 6 [K02376]
130550728: frizzled 1/7 [K02432]
fzd7b (130557258): frizzled 1/7 [K02432]
fzd1 (130558355): frizzled 1/7 [K02432]
pik3r2 (130555087): phosphatidylinositol 3-kinase regulatory subunit beta [K02649]
pik3r3b (130556269): phosphoinositide-3-kinase, regulatory subunit 3b (gamma) isoform X1 [K02649]
pik3r1 (130566832): phosphatidylinositol 3-kinase regulatory subunit alpha [K02649]
prkcab (130561027): LOW QUALITY PROTEIN: protein kinase C alpha type [K02677; EC 2.7.11.13]
hrasa (130551615): HRas proto-oncogene, GTPase a [K02833]
hrasb (130554426): HRas proto-oncogene, GTPase b [K02833]
fzd9b (130562798): frizzled-9b [K02842]
fzd10 (130568488): LOW QUALITY PROTEIN: frizzled-10 [K02842]
fzd9a (130571268): frizzled-9 [K02842]
rps6 (130553521): 40S ribosomal protein S6 [K02991]
lrp6 (130547771): low-density lipoprotein receptor-related protein 6 [K03068]
lrp5 (130552071): low-density lipoprotein receptor-related protein 5 [K03068]
gsk3bb (130553417): glycogen synthase kinase 3 beta, genome duplicate b [K03083; EC 2.7.11.26]
gsk3ba (130556037): glycogen synthase kinase-3 beta [K03083; EC 2.7.11.26]
sos2 (130559547): son of sevenless homolog 2 [K03099]
sos1 (130571463): son of sevenless homolog 1 isoform X1 [K03099]
tnfa (130567093): tumor necrosis factor a (TNF superfamily, member 2) [K03156]
tnfrsf1a (130558643): tumor necrosis factor receptor superfamily member 1A [K03158]
wnt1 (130544975): wingless-type MMTV integration site family, member 1 [K03209]
eif4ba (130545313): translation initiation factor 4B [K03258]
eif4bb (130556562): translation initiation factor 4B [K03258]
eif4e2rs1 (130545584): eukaryotic translation initiation factor 4E family member 2 related sequence 1 [K03259]
eif4e1b (130546621): eukaryotic translation initiation factor 4E-1B isoform X1 [K03259]
eif4e2 (130555055): eukaryotic translation initiation factor 4E type 2 isoform X1 [K03259]
eif4eb (130559014): eukaryotic translation initiation factor 4eb [K03259]
eif4e1c (130559591): eukaryotic translation initiation factor 4E family member 1c isoform X1 [K03259]
eif4ea (130563928): eukaryotic translation initiation factor 4E-1A [K03259]
skp2 (130570465): S-phase kinase-associated protein 2 [K03875]
grb2b (130561572): growth factor receptor-bound protein 2b [K04364]
braf (130547780): serine/threonine-protein kinase B-raf isoform X1 [K04365; EC 2.7.11.1]
raf1b (130570996): RAF proto-oncogene serine/threonine-protein kinase [K04366; EC 2.7.11.1]
map2k1 (130562953): dual specificity mitogen-activated protein kinase kinase 1 [K04368; EC 2.7.12.2]
map2k2a (130549161): dual specificity mitogen-activated protein kinase kinase 2a [K04369; EC 2.7.12.2]
map2k2b (130553870): dual specificity mitogen-activated protein kinase kinase 2b [K04369; EC 2.7.12.2]
lamtor3 (130559129): ragulator complex protein LAMTOR3 [K04370]
mapk3 (130561543): mitogen-activated protein kinase 3 [K04371; EC 2.7.11.24]
mapk1 (130564406): mitogen-activated protein kinase 1 [K04371; EC 2.7.11.24]
rps6ka3b (130546821): ribosomal protein S6 kinase alpha-1/2/3/6 [K04373; EC 2.7.11.1]
rps6ka2 (130559409): ribosomal protein S6 kinase alpha-1/2/3/6 [K04373; EC 2.7.11.1]
rps6ka1 (130559922): ribosomal protein S6 kinase alpha-1/2/3/6 [K04373; EC 2.7.11.1]
rps6kal (130563545): ribosomal protein S6 kinase alpha-1/2/3/6 [K04373; EC 2.7.11.1]
rps6ka3a (130569734): ribosomal protein S6 kinase alpha-1/2/3/6 [K04373; EC 2.7.11.1]
akt2l (130546009): v-akt murine thymoma viral oncogene homolog 2, like [K04456; EC 2.7.11.1]
akt3b (130553513): RAC-gamma serine/threonine-protein kinase [K04456; EC 2.7.11.1]
akt3a (130559416): RAC-gamma serine/threonine-protein kinase [K04456; EC 2.7.11.1]
akt1 (130560557): RAC-alpha serine/threonine-protein kinase [K04456; EC 2.7.11.1]
akt2 (130562835): RAC-beta serine/threonine-protein kinase [K04456; EC 2.7.11.1]
130565792: RAC-alpha serine/threonine-protein kinase isoform X1 [K04456; EC 2.7.11.1]
chuk (130559223): inhibitor of nuclear factor kappa-B kinase subunit alpha [K04467; EC 2.7.11.10]
130548824: rho-related GTP-binding protein RhoA-B-like [K04513]
rhoca (130556546): ras homolog family member Ca [K04513]
rhoab (130567869): rho-related GTP-binding protein RhoA-B [K04513]
rhocb (130567870): rho-related GTP-binding protein RhoA-D [K04513]
rhoaa (130567966): rho-related GTP-binding protein RhoA-A [K04513]
rhoac (130571837): rho-related GTP-binding protein RhoA-C [K04513]
ins (130549556): insulin [K04526]
130561055: insulin [K04526]
insrb (130549201): insulin receptor b [K04527; EC 2.7.10.1]
insra (130554143): insulin receptor a [K04527; EC 2.7.10.1]
rps6kb1a (130545839): ribosomal protein S6 kinase beta-1 isoform X1 [K04688; EC 2.7.11.1]
rps6kb1b (130564643): ribosomal protein S6 kinase beta-1 [K04688; EC 2.7.11.1]
130569611: ribosomal protein S6 kinase beta-2-like [K04688; EC 2.7.11.1]
igf1rb (130552567): insulin-like growth factor 1b receptor [K05087; EC 2.7.10.1]
igf1ra (130563103): insulin-like growth factor 1a receptor [K05087; EC 2.7.10.1]
igf1 (130548164): insulin-like growth factor 1 [K05459]
pdpk1b (130547188): 3-phosphoinositide dependent protein kinase 1b [K06276; EC 2.7.11.1]
pdpk1a (130562084): LOW QUALITY PROTEIN: 3-phosphoinositide-dependent protein kinase 1a [K06276; EC 2.7.11.1]
130549671: 4F2 cell-surface antigen heavy chain-like [K06519]
130549672: 4F2 cell-surface antigen heavy chain-like isoform X1 [K06519]
slc3a2b (130570138): solute carrier family 3 member 2b [K06519]
prkaa2 (130565660): 5'-AMP-activated protein kinase catalytic subunit alpha-2 [K07198; EC 2.7.11.31]
prkaa1 (130566724): 5'-AMP-activated protein kinase catalytic subunit alpha-1 [K07198; EC 2.7.11.31]
mtor (130567611): serine/threonine-protein kinase mTOR [K07203; EC 2.7.11.1]
rptor (130556605): regulatory-associated protein of mTOR isoform X1 [K07204]
eif4ebp1 (130569695): eukaryotic translation initiation factor 4E-binding protein 1 [K07205]
tsc1a (130546551): LOW QUALITY PROTEIN: TSC complex subunit 1a [K07206]
tsc1b (130570278): TSC complex subunit 1b [K07206]
tsc2 (130553344): tuberin [K07207]
rheb (130549642): GTP-binding protein Rheb [K07208]
ikbkb (130567729): inhibitor of nuclear factor kappa-B kinase subunit beta [K07209; EC 2.7.11.10]
stk11 (130554285): serine/threonine-protein kinase 11 [K07298; EC 2.7.11.1]
kras (130551760): GTPase KRas [K07827]
zgc:55558 (130561674): GTPase KRas [K07827]
nras (130567677): GTPase NRas [K07828]
mlst8 (130568849): target of rapamycin complex subunit lst8 [K08266]
rictora (130566226): rapamycin-insensitive companion of mTOR [K08267]
rictorb (130570007): rapamycin-insensitive companion of mTOR isoform X1 [K08267]
ulk2 (130564398): serine/threonine-protein kinase ULK2 isoform X1 [K08269; EC 2.7.11.1]
ddit4 (130569181): DNA-damage-inducible transcript 4 [K08270]
strada (130561935): STE20-related kinase adapter protein alpha [K08271]
cab39l (130553130): calcium binding protein 39 [K08272]
cab39l1 (130564133): calcium binding protein 39 [K08272]
cab39 (130565188): calcium binding protein 39 [K08272]
flcn (130557475): folliculin [K09594]
clip1b (130546153): CAP-Gly domain-containing linker protein 1 [K10421]
clip1a (130566497): CAP-Gly domain-containing linker protein 1 [K10421]
telo2 (130546972): telomere length regulation protein [K11137]
sgk2b (130557985): serine/threonine-protein kinase Sgk2b [K13302; EC 2.7.11.1]
si:ch211-195b13.1 (130567197): STKc_SGK domain-containing protein isoform X1 [K13302; EC 2.7.11.1]
sgk1 (130572051): serine/threonine-protein kinase Sgk1 isoform X1 [K13302; EC 2.7.11.1]
slc7a5 (130551932): large neutral amino acids transporter small subunit 1 [K13780]
sec13 (130548794): protein SEC13 homolog [K14004]
130558027: nucleoporin SEH1-like [K14299]
seh1l (130566544): nucleoporin SEH1 isoform X1 [K14299]
slc38a9 (130546135): neutral amino acid transporter 9 [K14995]
rnf152 (130554395): E3 ubiquitin-protein ligase RNF152 [K15705; EC 2.3.2.27]
lpin2 (130555130): phosphatidate phosphatase LPIN2 isoform X1 [K15728; EC 3.1.3.4]
zgc:123305 (130556714): zgc:123305 [K15728; EC 3.1.3.4]
130558166: phosphatidate phosphatase LPIN2-like isoform X1 [K15728; EC 3.1.3.4]
lpin1a (130559848): phosphatidate phosphatase LPIN1 isoform X1 [K15728; EC 3.1.3.4]
lpin1b (130566214): phosphatidate phosphatase LPIN1 isoform X1 [K15728; EC 3.1.3.4]
irs1 (130564634): insulin receptor substrate 1-B [K16172]
akt1s1 (130562161): uncharacterized protein akt1s1 [K16184]
rraga (130565095): Ras-related GTP-binding protein A/B [K16185]
rragca (130558556): Ras-related GTP-binding protein C/D [K16186]
rragd (130560319): Ras-related GTP-binding protein C/D [K16186]
rragcb (130566946): Ras-related GTP-binding protein C/D [K16186]
lamtor5 (130568190): ragulator complex protein LAMTOR5 [K16344]
stradb (130556278): STE20-related kinase adapter protein beta [K17532]
prkcba (130552482): classical protein kinase C beta type [K19662; EC 2.7.11.13]
prkcbb (130560997): classical protein kinase C beta type [K19662; EC 2.7.11.13]
prkcg (130557446): classical protein kinase C gamma type [K19663; EC 2.7.11.13]
grb10b (130557533): growth factor receptor-bound protein 10 isoform X1 [K20064]
grb10a (130567330): growth factor receptor-bound protein 10a isoform X1 [K20064]
sesn2 (130566571): sestrin 2 [K20394]
tbc1d7 (130565975): TBC1 domain family member 7 [K20396]
lamtor1 (130564772): ragulator complex protein LAMTOR1 [K20397]
lamtor2 (130558313): ragulator complex protein LAMTOR2 [K20398]
lamtor4 (130548026): ragulator complex protein LAMTOR4 [K20399]
fnip1 (130569796): folliculin-interacting protein 1 [K20400]
fnip2 (130553431): folliculin-interacting protein 2 [K20401]
deptor (130557875): DEP domain-containing mTOR-interacting protein isoform X1 [K20402]
si:dkeyp-97e7.9 (130571693): DEP domain-containing mTOR-interacting protein [K20402]
tti1 (130572022): TELO2-interacting protein 1 [K20403]
depdc5 (130545896): GATOR complex protein DEPDC5 isoform X1 [K20404]
nprl2 (130556851): GATOR complex protein NPRL2 isoform X1 [K20405]
nprl3 (130561409): GATOR complex protein NPRL3 [K20406]
mios (130557826): GATOR complex protein MIOS [K20407]
wdr24 (130546980): GATOR complex protein WDR24 isoform X1 [K20408]
wdr59 (130562784): GATOR complex protein WDR59 [K20409]
mapkap1 (130547778): target of rapamycin complex 2 subunit MAPKAP1 isoform X1 [K20410]
prr5b (130547775): proline-rich protein 5 isoform X1 [K20411]
130548856: LOW QUALITY PROTEIN: proline-rich protein 5-like [K20411]
prr5a (130551867): proline-rich protein 5a [K20411]
prr5l (130551930): proline-rich protein 5-like [K20411]
ulk1a (130568645): serine/threonine-protein kinase ULK1a [K21357; EC 2.7.11.1]
ulk1b (130570139): serine/threonine-protein kinase ULK1 [K21357; EC 2.7.11.1]
castor1 (130567633): cytosolic arginine sensor for mTORC1 subunit 1 [K23080]
castor2 (130568129): cytosolic arginine sensor for mTORC1 subunit 2 [K23081]
